Vitamin B12 metabolism in Weissella koreensis KCTC 3621
Subsystem of AGORA2 Weissella koreensis KCTC 3621, a genome-scale metabolic model of Weissella koreensis KCTC 3621, version 2.01. It holds 6 reactions.

1. Cobinamide adenyltransferase, EC 2.5.1.17
   ATP + Cobinamide + H+ <=> Adenosyl cobinamide + triphosphate(5-)  (cytosol)

2. Adenosyl cobinamide kinase, EC 2.7.1.156
   Adenosyl cobinamide + ATP => Adenosyl cobinamide phosphate + ADP + H+  (cytosol)

3. Adenosyl cobinamide phosphate guanyltransferase, EC 2.7.1.156
   Adenosyl cobinamide phosphate + GTP + H+ => Adenosine-GDP-cobinamide + Diphosphate  (cytosol)

4. Adenosylcobalamin 5-phosphate synthase, EC 3.1.3.73
   Adenosine-GDP-cobinamide + N1-(alpha-D-ribosyl)-5,6-dimethylbenzimidazole => Adenosylcobalamin + GMP + H+  (cytosol)

5. Oxygen Independent coproporphyrinogen-III oxidase, EC 1.3.99.22
   2 S-Adenosyl-L-methionine + Coproporphyrinogen III => 2 CO2 + 2 5-Deoxyadenosine + 2 L-methionine + Protoporphyrinogen IX  (cytosol)

6. alpha-ribazole 5-phosphate phosphatase, EC 3.1.3.-
   N1-(5-Phospho-alpha-D-ribosyl)-5,6-dimethylbenzimidazole + H2O => phosphate + N1-(alpha-D-ribosyl)-5,6-dimethylbenzimidazole  (cytosol)